EMBL GEMs Leadbetterella byssophila DSM 17132, a genome-scale metabolic model of Leadbetterella byssophila DSM 17132: subsystems with one or two reactions
The model file names no subsystems; reactions are grouped by the subsystem or pathway that their identifiers have in BiGG, VMH, KEGG or MetaCyc, so a group may be only a fragment of its pathway.

- 2-Oxoglutarate + H+ + Isochorismate -> 2-Succinyl-6-hydroxy-2,4-cyclohexadiene-1-carboxylate + CO2 + Pyruvate in the cytosol. 2 succinyl 6 hydroxy 2 4 cyclohexadiene 1 carboxylate synthase (EC 2.2.1.9, 2.5.1.64, 4.1.1.71), encoded by WP_013409573.1.
Subsystem: Ubiquinone and other terpenoid-quinone biosynthesis

- (S)-2-Acetolactate + H+ -> CO2 + R Acetoin in the cytosol. Acetolactate decarboxylase (EC 4.1.1.5), no gene assigned.
Subsystem: Carbohydrate Metabolism

- DAMP + DATP <-> 2 DADP in the cytosol. Adenylate kinase (d form), encoded by WP_013409906.1.
Subsystem: Nucleotides

- 5-amino-1-(5-phospho-D-ribosyl)imidazole + CO2 <-> 5-amino-1-(5-phospho-D-ribosyl)imidazole-4-carboxylate + H+ in the cytosol. Phosphoribosylaminoimidazole carboxylase (EC 4.1.1.21), encoded by WP_013407779.1 and WP_013407780.1.
Subsystem: IMP Biosynthesis

- NAD+ + Dihydrolipoamide -> H+ + NADH + Lipoamide in the cytosol. Pyruvate dehydrogenase (dihydrolipoamide dehydrogenase) reversible (EC 1.8.1.4), encoded by WP_013409414.1 or WP_013410162.1.
- 2-Oxoglutarate + H+ + Lipoamide <-> CO2 + S Succinyldihydrolipoamide in the cytosol. Oxoglutarate dehydrogenase (lipoamide) (EC 1.2.4.2), encoded by WP_013410160.1.
Subsystem: TCA cycle

- 2-Oxoglutarate + D-Alanine <-> D-Glutamate + Pyruvate in the cytosol. D-alanine transaminase (EC 2.6.1.21), encoded by WP_013408693.1.
Subsystem: Stickland Reaction

- D-Glyceraldehyde + H+ + NADPH -> Glycerol + NADP+ in the cytosol. Alcohol dehydrogenase  glycerol  NADP (EC 1.1.1.72), encoded by WP_013407055.1 or WP_013408820.1.
- D-Glyceraldehyde + H2O + NAD+ -> (R)-Glycerate + 2 H+ + NADH in the cytosol. D-Glyceraldehyde dehydrogenase (EC 1.2.1.3), encoded by WP_013407066.1 or WP_013409585.1.
Subsystem: Glycerolipid metabolism

- H+ + NADH + Propanal <-> NAD+ + 1-Propanol in the cytosol. Alcohol dehydrogenase Propanal (EC 1.1.1.202), no gene assigned.
- CoA + NAD+ + Propanal <-> H+ + NADH + Propanoyl-CoA in the cytosol. Methylmalonate-semialdehyde dehydrogenase (propanol) (EC 1.2.1.87), encoded by WP_013406871.1.
Subsystem: 1 2 Propanediol Catabolism

- Hydrogen peroxide + Methanol -> Formaldehyde + 2 H2O in the cytosol. Peroxidase (multiple substrates) (EC 1.11.1.7), encoded by WP_013409507.1.
- Formaldehyde + H2O + NAD+ -> Formate + 2 H+ + NADH in the cytosol. Aldehyde dehydrogenase  formaldehyde  NAD (EC 1.2.1.46), encoded by WP_013407066.1 or WP_013409585.1.
Subsystem: Redox Metabolism

- 199 H2O + Amylose (n=300 repeat units, alpha-1,4-glc) -> 100 D-Glucose + 100 Maltose in the extracellular space. Amylose hydrolysis by alpha-1,4-amylase, encoded by WP_013409024.1.
Subsystem: Starch metabolism

- Chorismate + Ammonium -> Anthranilate + H+ + H2O + Pyruvate in the cytosol. Anthranilate synthase 2 (EC 4.1.3.27), encoded by WP_013408913.1 and WP_013408914.1.
Subsystem: Phenylalanine, tyrosine and tryptophan biosynthesis

- Betaine aldehyde + H2O + NADP+ -> Glycine betaine + 2 H+ + NADPH in the cytosol. Betaine-aldehyde dehydrogenase (EC 1.2.1.8), encoded by WP_013408531.1.
- H2O + Choline sulfate -> Choline + H+ + Sulfate in the cytosol. CHOLINE-SULFATASE-RXN (EC 3.1.6.6), no gene assigned.
Subsystem: Alternate Carbon and Nitrogen source, Amines and Polyamines Metabolism

- H2O + NAD+ + Benzaldehyde -> 2 H+ + NADH + Benzoate in the cytosol. Benzaldehyde dehydrogenase (EC 1.2.1.29), encoded by WP_013408531.1.
- Menaquinone 8 [cytosol] + 4-Hydroxy-benzyl alcohol [periplasm] -> Menaquinol 8 [cytosol] + 4-Hydroxybenzaldehyde [periplasm]. P-cresol methylhydroxylase / 4-hydroxybenzyl alcohol dehydrogenase(membrane bound, enzyme), no gene assigned.
Subsystem: Aromatic Compound degradation

- ATP [cytosol] + H2O [cytosol] + Choline sulfate [periplasm] -> ADP [cytosol] + H+ [cytosol] + Phosphate [cytosol] + Choline sulfate [cytosol]. Choline sulfate ABC transporter, no gene assigned.
Subsystem: Transport, ABC system

- 4 H+ [cytosol] + 0.5 O2 [cytosol] + Menaquinol 7 [cytosol] -> H2O [cytosol] + 4 H+ [extracellular space] + Menaquinone 7 [cytosol]. Menauinol oxidase  72 protons, no gene assigned.
- H+ + NADH + Menaquinone 7 -> NAD+ + Menaquinol 7 in the cytosol. NADH dehydrogenase  Menaquinone 7  no proton, encoded by WP_013409255.1.
Subsystem: Membrane bioenergetics

- ATP + Deoxyadenosine -> ADP + DAMP + H+ in the cytosol. Deoxyadenosine kinase (EC 2.7.1.76), encoded by WP_013407081.1.
- ATP + Deoxyguanosine -> ADP + DGMP + H+ in the cytosol. Deoxyguanosine kinase (EC 2.7.1.113, 2.7.1.145, 2.7.1.74), encoded by WP_013407081.1.
Subsystem: Purine metabolism

- Dihydroneopterin -> Glycolaldehyde + 2 Amino 4 hydroxy 6 hydroxymethyl 7 8 dihydropteridine in the cytosol. Dihydroneopterin aldolase, encoded by WP_013407888.1 or WP_013409873.1.
Subsystem: Folate biosynthesis

- (S)-Dihydroorotate + Menaquinone 6 <-> Orotate + Menaquinol 6 in the cytosol. DHORD3 (EC 1.3.3.1), encoded by WP_013409420.1.
Subsystem: UTP/CTP de novo Synthesis

- GTP + 3 H2O -> Formate + 2 H+ + Diphosphate + 2 5 Diamino 6 hydroxy 4 5 phosphoribosylamino pyrimidine in the cytosol. GTP cyclohydrolase II, encoded by WP_013408460.1.
- H+ + H2O + 2 5 Diamino 6 hydroxy 4 5 phosphoribosylamino pyrimidine -> 5-Amino-6-(5'-phosphoribosylamino)uracil + Ammonium in the cytosol. Diaminohydroxyphosphoribosylaminopyrimidine deaminase, encoded by WP_013409531.1.
Subsystem: Riboflavin metabolism

- H+ + NADH + 6,7-Dihydrobiopterin -> NAD+ + Tetrahydrobiopterin in the cytosol. 6,7-dihydropteridine reductase (EC 1.5.1.34), encoded by WP_013408886.1.
Subsystem: Tetrahydrobiopterin

- H+ + 1-hydroxy-2-methyl-2-(E)-butenyl 4-diphosphate + NADPH -> Dimethylallyl diphosphate + H2O + NADP+ in the cytosol. 1-hydroxy-2-methyl-2-(E)-butenyl 4-diphosphate reductase (dmpp) (EC 1.17.1.2), encoded by WP_013409555.1.
- H+ + 1-hydroxy-2-methyl-2-(E)-butenyl 4-diphosphate + NADPH -> H2O + Isopentenyl diphosphate + NADP+ in the cytosol. 1-hydroxy-2-methyl-2-(E)-butenyl 4-diphosphate reductase (ipdp) (EC 1.17.1.2), encoded by WP_013409555.1.
Subsystem: Terpenoid backbone biosynthesis

- Formate + NAD+ -> CO2 + NADH in the cytosol. Formate dehydrogenase (EC 1.2.1.2), no gene assigned.
Subsystem: Methane metabolism

- FAD [cytosol] + D-Gluconate [periplasm] <-> FADH2 [cytosol] + 2-Dehydro-D-gluconate [periplasm]. GADktpp (EC 1.1.99.3), encoded by WP_013410190.1 and WP_083794559.1.
Subsystem: Glycolysis

- Glycine + H+ + Lipoylprotein -> CO2 + S Aminomethyldihydrolipoylprotein in the cytosol. Glycine-cleavage complex (EC 1.4.4.2), no gene assigned.
Subsystem: Glycine, serine and threonine metabolism

- 5,6,7,8-Tetrahydrofolate + S Aminomethyldihydrolipoylprotein -> 5,10-Methylenetetrahydrofolate + Ammonium + Dihydrolipolprotein in the cytosol. Glycine cleavage complex (EC 2.1.2.10), encoded by WP_013409252.1.
Subsystem: One carbon pool by folate

- 3 H2O + Beta-1,3/1,4-glucan (Barley, n=4, Glc beta1->3,4 Glc) -> 4 D-Glucose in the cytosol. Glucan hydrolysis by beta-1,4- and beta-1,3 glucosidase, encoded by WP_013407116.1 or WP_013407184.1 or WP_013408030.1.
- 5 H2O + Beta-1,3/1,4-glucan (Barley, n=6, Glc beta1->3,4 Glc) -> 6 D-Glucose in the cytosol. Glucan hydrolysis by beta-1,4- and beta-1,3 glucosidase, encoded by WP_013407116.1 or WP_013407184.1 or WP_013408030.1.
Subsystem: Glucan Metabolism

- ATP + (R)-Glycerate -> 3-Phospho-D-glycerate + ADP + H+ in the cytosol. Glycerate kinase (EC 2.7.1.31), encoded by WP_013409779.1.
Subsystem: Glyoxylate Metabolism

- 1124 H2O + Glycogen (n=1500 repeat units) (glc alpha 1,4/6 glc) -> 750 D-Glucose + 375 Maltose in the extracellular space. Glycogen hydrolysis by samylases, encoded by WP_013409024.1.
Subsystem: Glycogen Metabolism

- 2 Reduced glutathione + Hydrogen peroxide -> Oxidized glutathione + 2 H2O in the cytosol. Glutathione peridoxase (EC 1.11.1.9), encoded by WP_013408017.1.
- ATP + 2 H2O + 5-Oxoproline -> ADP + L-Glutamate + H+ + Phosphate in the cytosol. 5-Oxoproline amidohydrolase (ATP-hydrolysing) (ir) (EC 3.5.2.9), no gene assigned.
Subsystem: Glutathione metabolism

- H+ [extracellular space] + Isocitrate [extracellular space] <-> H+ [cytosol] + Isocitrate [cytosol]. Isocitrate transport inout via proton symport, encoded by WP_013407118.1.
Subsystem: ICIT transport

- Acetyl-CoA + 20 H+ + 7 Malonyl-CoA + 14 NADPH -> 7 CO2 + 8 CoA + 6 H2O + Hexadecanoate (n-C16:0) + 14 NADP+ in the cytosol. B-ketoacyl synthetase (palmitate, n-C16:0) (EC 2.3.1.85), encoded by WP_013408442.1 and WP_013409085.1.
Subsystem: Fatty acid elongation

- Potassium [cytosol] + H+ [extracellular space] -> H+ [cytosol] + Potassium [extracellular space]. Potassium transport out via proton antiport, encoded by WP_013409668.1 or WP_013409669.1 or WP_013409670.1 or WP_013409671.1 or WP_013409673.1 or WP_013409674.1.
Subsystem: Channel-type facilitator

- D-Lactate + Menaquinone 6 -> Pyruvate + Menaquinol 6 in the cytosol. LDH D1, encoded by WP_013410074.1.
Subsystem: Respiratory chain

- H2O + Laminaribiose -> 2 D-Glucose in the cytosol. Laminaribiase, encoded by WP_013407116.1 or WP_013408030.1.
- 14 H2O + Laminarin (n=30 repeat units, beta -1,3 glc) -> 15 Laminaribiose in the extracellular space. Laminarinase (extracellular), encoded by WP_013407184.1.
Subsystem: Laminarine Metabolism

- 2-C-methyl-D-erythritol 2,4-cyclodiphosphate + H+ -> 1-hydroxy-2-methyl-2-(E)-butenyl 4-diphosphate + H2O in the cytosol. 2C-methyl-D-erythritol 2,4 cyclodiphosphate dehydratase, no gene assigned.
Subsystem: Polyprenyl Metabolism

- CoA + Malonate semialdehyde + NAD+ -> Acetyl-CoA + CO2 + NADH in the cytosol. Methylmalonate-semialdehyde dehydrogenase (malonic semialdehyde) (EC 1.2.1.27), encoded by WP_013406871.1.
Subsystem: Inositol Metabolism

- H+ + Ammonia <-> Ammonium in the cytosol. Ammomnium proton dissociation, spontaneous (no gene).
Subsystem: Other

- ATP + H2O -> ADP + H+ + Phosphate in the cytosol. Nucleoside-triphosphatase (ATP) (EC 3.6.4.9), encoded by WP_013407543.1 or WP_013408410.1 or WP_013408509.1.
- ATP + H2O -> ADP + H+ + Phosphate in the cytosol. ATP maintenance requirement (EC 3.6.1.15, 3.6.1.3, 3.6.1.5), spontaneous (no gene).
Subsystem: Biomass and maintenance functions

- Phenylacetic acid [extracellular space] <-> Phenylacetic acid [periplasm]. Phenylacetic acid transport via outer membrane porin, encoded by WP_013407808.1.
Subsystem: Aromatic Acid Breakdown

- H+ + Pyruvate + Lipoamide -> CO2 + S-Acetyldihydrolipoamide in the cytosol. Pyruvate dehydrogenase (lipoamide) (EC 1.2.4.1), encoded by WP_013409414.1.
- CoA + S-Acetyldihydrolipoamide <-> Acetyl-CoA + Dihydrolipoamide in the cytosol. Pyruvate dehydrogenase (dihydrolipoamide) reversible (EC 2.3.1.12), no gene assigned.
Subsystem: Gluconeogenesis

- O2 + L-Phenylalanine + Tetrahydrobiopterin -> H2O + L-Tyrosine + 6,7-Dihydrobiopterin in the cytosol. L-Phenylalanine,tetrahydrobiopterin:oxygen oxidoreductase (4-hydroxylating) Phenylalanine, tyrosine and tryptophan biosynthesis EC:1.14.16.1, encoded by WP_041823996.1.
Subsystem: Homogentisate Pathway

- ATP + Diphosphate -> ADP + Inorganic triphosphate in the cytosol. Polyphosphate kinase, encoded by WP_013409387.1.
Subsystem: Respiration

- O2 + Pyridoxine -> Hydrogen peroxide + Pyridoxal in the cytosol. Pyridoxine oxidase (EC 1.4.3.5), encoded by WP_013408196.1 or WP_013408361.1.
Subsystem: Vitamin B6 metabolism

- H2O + Raffinose -> D-Fructose + Melibiose in the periplasm. Raffinose hydrolase (EC 3.2.1.26), no gene assigned.
Subsystem: Alternate Carbon source

- H+ [extracellular space] + L-Rhamnose [extracellular space] -> H+ [cytosol] + L-Rhamnose [cytosol]. L-rhamnose transport via proton symport, encoded by WP_013409060.1.
- NAD+ + D-Sorbitol -> D-Fructose + H+ + NADH in the cytosol. D sorbitol dehydrogenase  D fructose producing (EC 1.1.1.15), no gene assigned.
Subsystem: Fructose and mannose metabolism

- H+ [extracellular space] + D-Sorbitol [extracellular space] -> H+ [cytosol] + D-Sorbitol [cytosol]. D sorbitol transport in via proton symport, encoded by WP_013409049.1.
Subsystem: Secondary transporters

- D-Fructose 6-phosphate + UDPglucose -> H+ + Sucrose 6-phosphate + UDP in the cytosol. Sucrose phosphate synthase (EC 2.4.1.14), encoded by WP_013407107.1.
- H2O + Sucrose 6-phosphate -> Phosphate + Sucrose in the cytosol. Sucrose-phosphate phosphatase (EC 3.1.3.24), encoded by WP_013407115.1.
Subsystem: Glycogen and sucrose metabolism

- Hydrogen peroxide + Reduced thioredoxin -> 2 H2O + Oxidized thioredoxin in the cytosol. Hydrogen peroxide reductase (thioredoxin) (EC 1.11.1.16), encoded by (WP_013407755.1 and WP_013407964.1) or (WP_013407901.1 and WP_013407964.1) or (WP_013407964.1 and WP_013409646.1).
Subsystem: Cofactor and Prosthetic Group Metabolism

- H2O + Thiamin -> 4-Amino-5-hydroxymethyl-2-methylpyrimidine + 4-Methyl-5-(2-hydroxyethyl)-thiazole + H+ in the cytosol. Thiaminase (EC 3.5.99.2), encoded by WP_013407213.1.
Subsystem: Thiamine metabolism

- 2-Oxoglutarate + L-Tryptophan <-> L-Glutamate + Indolepyruvate in the cytosol. Tryptophan transaminase (EC 2.6.1.27), encoded by WP_013407857.1.
Subsystem: Tryptophan metabolism